# Purine metabolism - Aerococcus christensenii
KEGG pathway acg00230
Organism: Aerococcus christensenii (Prokaryotes > Bacteria > Bacilli > Aerococcus)
Projected from a reference pathway through KEGG orthologs, so not all of it need apply to this organism.
Class: Metabolism > Nucleotide metabolism

De novo purine biosynthesis, PRPP + glutamine => IMP (module M00048, complete in this genome)
1. 5-Phospho-alpha-D-ribose 1-diphosphate + L-Glutamine => 5-Phosphoribosylamine. 5-Phosphoribosylamine + Diphosphate + L-Glutamate <=> L-Glutamine + 5-Phospho-alpha-D-ribose 1-diphosphate + H2O (R01072, EC 2.4.2.14). Catalysed by amidophosphoribosyltransferase: AWM71_00915.
2. 5-Phosphoribosylamine => 5'-Phosphoribosylglycinamide. ATP + 5-Phosphoribosylamine + Glycine <=> ADP + Orthophosphate + 5'-Phosphoribosylglycinamide (R04144, EC 6.3.4.13). Catalysed by phosphoribosylamine---glycine ligase: AWM71_00895.
3. 5'-Phosphoribosylglycinamide => 5'-Phosphoribosyl-N-formylglycinamide. 10-Formyltetrahydrofolate + 5'-Phosphoribosylglycinamide <=> Tetrahydrofolate + 5'-Phosphoribosyl-N-formylglycinamide (R04325, EC 2.1.2.2). Catalysed by phosphoribosylglycinamide formyltransferase 1: AWM71_00905.
4. 5'-Phosphoribosyl-N-formylglycinamide => 2-(Formamido)-N1-(5'-phosphoribosyl)acetamidine. ATP + 5'-Phosphoribosyl-N-formylglycinamide + L-Glutamine + H2O <=> ADP + Orthophosphate + 2-(Formamido)-N1-(5'-phosphoribosyl)acetamidine + L-Glutamate (R04463, EC 6.3.5.3). Catalysed by phosphoribosylformylglycinamidine synthase subunit PurS: AWM71_00930; phosphoribosylformylglycinamidine synthase subunit PurQ / glutaminase: AWM71_00925; phosphoribosylformylglycinamidine synthase subunit PurL: AWM71_00920.
5. 2-(Formamido)-N1-(5'-phosphoribosyl)acetamidine => Aminoimidazole ribotide. ATP + 2-(Formamido)-N1-(5'-phosphoribosyl)acetamidine <=> ADP + Orthophosphate + Aminoimidazole ribotide (R04208, EC 6.3.3.1). Catalysed by phosphoribosylformylglycinamidine cyclo-ligase: AWM71_00910.
6. Aminoimidazole ribotide => 5-Carboxyamino-1-(5-phospho-D-ribosyl)imidazole. ATP + Aminoimidazole ribotide + HCO3- <=> ADP + Orthophosphate + 5-Carboxyamino-1-(5-phospho-D-ribosyl)imidazole (R07404, EC 6.3.4.18). Catalysed by 5-(carboxyamino)imidazole ribonucleotide synthase: AWM71_00940.
7. 5-Carboxyamino-1-(5-phospho-D-ribosyl)imidazole <=> 1-(5-Phospho-D-ribosyl)-5-amino-4-imidazolecarboxylate (R07405, EC 5.4.99.18). Catalysed by 5-(carboxyamino)imidazole ribonucleotide mutase: AWM71_00945.
8. 1-(5-Phospho-D-ribosyl)-5-amino-4-imidazolecarboxylate <=> 1-(5'-Phosphoribosyl)-5-amino-4-(N-succinocarboxamide)-imidazole. ATP + 1-(5-Phospho-D-ribosyl)-5-amino-4-imidazolecarboxylate + L-Aspartate <=> ADP + Orthophosphate + 1-(5'-Phosphoribosyl)-5-amino-4-(N-succinocarboxamide)-imidazole (R04591, EC 6.3.2.6). Catalysed by phosphoribosylaminoimidazole-succinocarboxamide synthase: AWM71_00935.
9. 1-(5'-Phosphoribosyl)-5-amino-4-(N-succinocarboxamide)-imidazole <=> 1-(5'-Phosphoribosyl)-5-amino-4-imidazolecarboxamide. 1-(5'-Phosphoribosyl)-5-amino-4-(N-succinocarboxamide)-imidazole <=> Fumarate + 1-(5'-Phosphoribosyl)-5-amino-4-imidazolecarboxamide (R04559, EC 4.3.2.2). Catalysed by adenylosuccinate lyase: AWM71_00890, AWM71_03910.
10. 1-(5'-Phosphoribosyl)-5-amino-4-imidazolecarboxamide => 1-(5'-Phosphoribosyl)-5-formamido-4-imidazolecarboxamide. 10-Formyltetrahydrofolate + 1-(5'-Phosphoribosyl)-5-amino-4-imidazolecarboxamide <=> Tetrahydrofolate + 1-(5'-Phosphoribosyl)-5-formamido-4-imidazolecarboxamide (R04560, EC 2.1.2.3). Catalysed by phosphoribosylaminoimidazolecarboxamide formyltransferase / IMP cyclohydrolase: purH (AWM71_00900).
11. 1-(5'-Phosphoribosyl)-5-formamido-4-imidazolecarboxamide <=> IMP. IMP + H2O <=> 1-(5'-Phosphoribosyl)-5-formamido-4-imidazolecarboxamide (R01127, EC 3.5.4.10). Catalysed by phosphoribosylaminoimidazolecarboxamide formyltransferase / IMP cyclohydrolase: purH.

Guanine ribonucleotide biosynthesis, IMP => GDP,GTP (module M00050, partly present)
1. IMP => Xanthosine 5'-phosphate. IMP + NAD+ + H2O <=> Xanthosine 5'-phosphate + NADH + H+ (R01130, EC 1.1.1.205). Catalysed by IMP dehydrogenase: AWM71_01310.
2. Xanthosine 5'-phosphate => GMP. ATP + Xanthosine 5'-phosphate + Ammonia <=> AMP + Diphosphate + GMP (R01230, EC 6.3.5.2). Catalysed by GMP synthase (glutamine-hydrolysing): AWM71_05730. Alternatively: ATP + Xanthosine 5'-phosphate + L-Glutamine + H2O <=> AMP + Diphosphate + GMP + L-Glutamate (R01231, EC 6.3.5.2). Catalysed by GMP synthase (glutamine-hydrolysing): AWM71_05730.
3. GMP <=> GDP. ATP + GMP <=> ADP + GDP (R00332, EC 2.7.4.8). Catalysed by guanylate kinase: AWM71_01630.
4. GDP <=> GTP. Reaction R00330. No gene is listed for this step.

Adenine ribonucleotide biosynthesis, IMP => ADP,ATP (module M00049, partly present)
1. IMP => N6-(1,2-Dicarboxyethyl)-AMP. GTP + IMP + L-Aspartate <=> GDP + Orthophosphate + N6-(1,2-Dicarboxyethyl)-AMP (R01135, EC 6.3.4.4). Catalysed by adenylosuccinate synthase: AWM71_03905.
2. N6-(1,2-Dicarboxyethyl)-AMP => AMP. N6-(1,2-Dicarboxyethyl)-AMP <=> Fumarate + AMP (R01083, EC 4.3.2.2). Catalysed by adenylosuccinate lyase: AWM71_00890, AWM71_03910.
3. AMP <=> ADP. ATP + AMP <=> 2 ADP (R00127, EC 2.7.4.3). Catalysed by adenylate kinase: AWM71_04605.
4. ADP <=> ATP. Reaction R00331. No gene is listed for this step.

Further reactions
Adenosine => Inosine. Adenosine + H2O <=> Inosine + Ammonia (R01560, EC 3.5.4.4). Catalysed by purine-nucleoside/S-methyl-5'-thioadenosine phosphorylase / adenosine deaminase: AWM71_03465.
Inosine <=> Hypoxanthine. Inosine + Orthophosphate <=> Hypoxanthine + alpha-D-Ribose 1-phosphate (R01863, EC 2.4.2.1). Catalysed by purine-nucleoside/S-methyl-5'-thioadenosine phosphorylase / adenosine deaminase: AWM71_03465.
Guanosine <=> Guanine. Guanosine + Orthophosphate <=> Guanine + alpha-D-Ribose 1-phosphate (R02147, EC 2.4.2.1). Catalysed by purine-nucleoside/S-methyl-5'-thioadenosine phosphorylase / adenosine deaminase: AWM71_03465.
D-Ribose 5-phosphate => 5-Phospho-alpha-D-ribose 1-diphosphate. ATP + D-Ribose 5-phosphate <=> AMP + 5-Phospho-alpha-D-ribose 1-diphosphate (R01049, EC 2.7.6.1). Catalysed by ribose-phosphate pyrophosphokinase: AWM71_04410.
1-(5'-Phosphoribosyl)-5-amino-4-imidazolecarboxamide <=> 5-Amino-4-imidazolecarboxyamide. 1-(5'-Phosphoribosyl)-5-amino-4-imidazolecarboxamide + Diphosphate <=> 5-Amino-4-imidazolecarboxyamide + 5-Phospho-alpha-D-ribose 1-diphosphate (R04378, EC 2.4.2.7). Catalysed by adenine phosphoribosyltransferase: AWM71_07625.
Hypoxanthine => IMP. IMP + Diphosphate <=> Hypoxanthine + 5-Phospho-alpha-D-ribose 1-diphosphate (R01132, EC 2.4.2.8). Catalysed by hypoxanthine phosphoribosyltransferase: AWM71_07505, AWM71_07510.
dAMP <=> dADP. ATP + dAMP <=> ADP + dADP (R01547, EC 2.7.4.3). Catalysed by adenylate kinase: AWM71_04605.
AMP <=> Adenine. AMP + Diphosphate <=> Adenine + 5-Phospho-alpha-D-ribose 1-diphosphate (R00190, EC 2.4.2.7). Catalysed by adenine phosphoribosyltransferase: AWM71_07625.
Adenosine <=> Adenine. Adenosine + Orthophosphate <=> Adenine + alpha-D-Ribose 1-phosphate (R01561, EC 2.4.2.1). Catalysed by purine-nucleoside/S-methyl-5'-thioadenosine phosphorylase / adenosine deaminase: AWM71_03465.
Xanthine => Xanthosine 5'-phosphate. Xanthosine 5'-phosphate + Diphosphate <=> Xanthine + 5-Phospho-alpha-D-ribose 1-diphosphate (R02142, EC 2.4.2.22, 2.4.2.8). Catalysed by hypoxanthine phosphoribosyltransferase: AWM71_07505, AWM71_07510; xanthine phosphoribosyltransferase: AWM71_04895.
Allantoate => (S)-Ureidoglycine. Allantoate + H2O <=> (S)-Ureidoglycine + Ammonia + CO2 (R02423, EC 3.5.3.9). Catalysed by allantoate deiminase: AWM71_06620.
ADP => dADP. dADP + Thioredoxin disulfide + H2O <=> Thioredoxin + ADP (R02017, EC 1.17.4.1). Catalysed by ribonucleoside-diphosphate reductase alpha chain: AWM71_02290; ribonucleoside-diphosphate reductase beta chain: AWM71_02300.
GMP => IMP. IMP + Ammonia + NADP+ <=> GMP + NADPH + H+ (R01134, EC 1.7.1.7). Catalysed by GMP reductase: AWM71_01950.
Guanine => GMP. GMP + Diphosphate <=> Guanine + 5-Phospho-alpha-D-ribose 1-diphosphate (R01229, EC 2.4.2.22, 2.4.2.8). Catalysed by hypoxanthine phosphoribosyltransferase: AWM71_07505, AWM71_07510; xanthine phosphoribosyltransferase: AWM71_04895.
GDP => dGDP. dGDP + Thioredoxin disulfide + H2O <=> GDP + Thioredoxin (R02019, EC 1.17.4.1). Catalysed by ribonucleoside-diphosphate reductase alpha chain: AWM71_02290; ribonucleoside-diphosphate reductase beta chain: AWM71_02300.
dGTP => dGMP. dGTP + H2O <=> dGMP + Diphosphate (R01855, EC 3.6.1.-). Catalysed by XTP/dITP diphosphohydrolase: AWM71_05960.
dGMP <=> dGDP. ATP + dGMP <=> ADP + dGDP (R02090, EC 2.7.4.8). Catalysed by guanylate kinase: AWM71_01630.
N6-Succino-2-amino-2'-deoxyadenylate => dZMP. N6-Succino-2-amino-2'-deoxyadenylate <=> dZMP + Fumarate (R12851, EC 4.3.2.2). Catalysed by adenylosuccinate lyase: AWM71_00890, AWM71_03910.
dZMP => dZDP. dZMP + ATP <=> dZDP + ADP (R12852, EC 2.7.4.8). Catalysed by guanylate kinase: AWM71_01630.
GTP => Guanosine 3'-diphosphate 5'-triphosphate. ATP + GTP <=> AMP + Guanosine 3'-diphosphate 5'-triphosphate (R00429, EC 2.7.6.5). Catalysed by GTP diphosphokinase / guanosine-3',5'-bis(diphosphate) 3'-diphosphatase: AWM71_00090.
Guanosine 3',5'-bis(diphosphate) <=> GDP. Guanosine 3',5'-bis(diphosphate) + H2O <=> GDP + Diphosphate (R00336, EC 3.1.7.2). Catalysed by GTP diphosphokinase / guanosine-3',5'-bis(diphosphate) 3'-diphosphatase: AWM71_00090.
ITP => IMP. ITP + H2O <=> IMP + Diphosphate (R00720, EC 3.6.1.66). Catalysed by XTP/dITP diphosphohydrolase: AWM71_05960.
ADP-ribose => D-Ribose 5-phosphate. ADP-ribose + H2O <=> AMP + D-Ribose 5-phosphate (R01054, EC 3.6.1.13, 3.6.1.-). Catalysed by ADP-ribose diphosphatase: AWM71_00785.
alpha-D-Ribose 1-phosphate <=> D-Ribose 5-phosphate (R01057, EC 5.4.2.2). Catalysed by phosphoglucomutase: AWM71_02580.
XTP => Xanthosine 5'-phosphate. XTP + H2O <=> Xanthosine 5'-phosphate + Diphosphate (R02720, EC 3.6.1.66). Catalysed by XTP/dITP diphosphohydrolase: AWM71_05960.
dITP => 2'-Deoxyinosine 5'-phosphate. dITP + H2O <=> 2'-Deoxyinosine 5'-phosphate + Diphosphate (R03531, EC 3.6.1.66). Catalysed by XTP/dITP diphosphohydrolase: AWM71_05960.

Compounds on the reference map, across all species
ATP; ADP; CO2; Ammonia; AMP; GDP; Glycine; DNA; GTP; RNA; Glyoxylate; 3'-Phosphoadenylyl sulfate; Adenosine 3',5'-bisphosphate; Sulfate; L-Glutamine; ITP; Urea; IDP; D-Ribose 5-phosphate; 5-Phospho-alpha-D-ribose 1-diphosphate; IMP; dATP; GMP; Adenine; Carbamoyl phosphate; dADP; Oxalate; Adenosine; Adenylyl sulfate; Guanine; Hypoxanthine; dGTP; HCO3-; Inosine; ADP-ribose; Deoxyguanosine; dAMP; dGDP; dGMP; Urate; Xanthine; Guanosine; Allantoate; Deoxyadenosine; 3',5'-Cyclic AMP; (S)-Ureidoglycolate; alpha-D-Ribose 1-phosphate; Xanthosine 5'-phosphate; XTP; Oxalureate; 3',5'-Cyclic GMP; Guanosine 3',5'-bis(diphosphate); P1,P4-Bis(5'-adenosyl)tetraphosphate; P1,P4-Bis(5'-guanosyl) tetraphosphate; dIDP; dITP; 3'-AMP; Oxamate; Xanthosine; (S)-Ureidoglycine; (R)(-)-Allantoin; (S)-Allantoin; 2',3'-Cyclic AMP; N-Formiminoglycine; 5-Phosphoribosylamine; Aminoimidazole ribotide; Adenosine tetraphosphate; Inosine 5'-tetraphosphate; N6-(1,2-Dicarboxyethyl)-AMP; 5'-Phosphoribosylglycinamide; 5-Amino-4-imidazolecarboxyamide; 5'-Phosphoribosyl-N-formylglycinamide; P1,P4-Bis(5'-xanthosyl) tetraphosphate; Guanosine 3'-diphosphate 5'-triphosphate; 2-(Formamido)-N1-(5'-phosphoribosyl)acetamidine; 1-(5'-Phosphoribosyl)-5-amino-4-imidazolecarboxamide; 1-(5'-Phosphoribosyl)-5-formamido-4-imidazolecarboxamide; 1-(5-Phospho-D-ribosyl)-5-amino-4-imidazolecarboxylate; 1-(5'-Phosphoribosyl)-5-amino-4-(N-succinocarboxamide)-imidazole; 5-Aminoimidazole; Deoxyinosine; Urate-3-ribonucleoside; 5-Ureido-4-imidazole carboxylate; 5-Amino-4-imidazole carboxylate; Acetyl adenylate; Guanosine 3'-phosphate; 2',3'-Cyclic GMP; Imidazolone; 2'-Deoxyinosine 5'-phosphate; P1,P3-Bis(5'-adenosyl) triphosphate; 5'-Benzoylphosphoadenosine; 5'-Butyrylphosphoinosine; 5-Hydroxyisourate; 5-Hydroxy-2-oxo-4-ureido-2,5-dihydro-1H-imidazole-5-carboxylate; 5-Carboxyamino-1-(5-phospho-D-ribosyl)imidazole; N6-Succino-2-amino-2'-deoxyadenylate; dZMP; dZDP; dZTP; 8-Hydroxyadenine; 2,8-Dihydroxyadenine

Modules complete in this genome
De novo purine biosynthesis, PRPP + glutamine => IMP (M00048)
PRPP biosynthesis, ribose-5P => PRPP (M00005)

Related pathways
Pentose phosphate pathway; Arginine biosynthesis; Alanine, aspartate and glutamate metabolism; Glycine, serine and threonine metabolism; Glyoxylate and dicarboxylate metabolism; Thiamine metabolism; Riboflavin metabolism; Folate biosynthesis
